# beta-Alanine metabolism - Bosea vaviloviae
KEGG pathway bvv00410
Organism: Bosea vaviloviae (Prokaryotes > Bacteria > Alphaproteobacteria > Allobosea)
Projected from a reference pathway through KEGG orthologs, so not all of it need apply to this organism.
Class: Metabolism > Metabolism of other amino acids

Reactions
* Propenoyl-CoA <=> 3-Hydroxypropionyl-CoA. 3-Hydroxypropionyl-CoA <=> Propenoyl-CoA + H2O (R03045, EC 4.2.1.17). Catalysed by enoyl-CoA hydratase: BHK69_05120; 3-hydroxyacyl-CoA dehydrogenase / enoyl-CoA hydratase / 3-hydroxybutyryl-CoA epimerase: BHK69_10670.
* 3-Oxopropanoate => Acetyl-CoA. 3-Oxopropanoate + CoA + NAD+ <=> Acetyl-CoA + CO2 + NADH + H+ (R00705, EC 1.2.1.18, 1.2.1.27). Catalysed by malonate-semialdehyde dehydrogenase (acetylating) / methylmalonate-semialdehyde dehydrogenase: BHK69_10035.
* 3-Oxopropanoate => Acetyl-CoA. 3-Oxopropanoate + CoA + NADP+ <=> Acetyl-CoA + CO2 + NADPH + H+ (R00706, EC 1.2.1.18). Catalysed by malonate-semialdehyde dehydrogenase (acetylating) / methylmalonate-semialdehyde dehydrogenase: BHK69_10035.
* 3-Oxopropanoate <=> beta-Alanine. L-Alanine + 3-Oxopropanoate <=> Pyruvate + beta-Alanine (R00907, EC 2.6.1.18). Catalysed by beta-alanine--pyruvate transaminase: BHK69_17740, BHK69_27530, BHK69_10675.
* beta-Alanine <=> 3-Oxopropanoate. beta-Alanine + 2-Oxoglutarate <=> 3-Oxopropanoate + L-Glutamate (R00908, EC 2.6.1.19). Catalysed by 4-aminobutyrate aminotransferase / (S)-3-amino-2-methylpropionate transaminase / 5-aminovalerate transaminase: BHK69_02285.
* beta-Alanine => Pantothenate. ATP + (R)-Pantoate + beta-Alanine <=> AMP + Diphosphate + Pantothenate (R02473, EC 6.3.2.1). Catalysed by pantoate--beta-alanine ligase: BHK69_22315.
* Malonyl-CoA => Acetyl-CoA. Malonyl-CoA <=> Acetyl-CoA + CO2 (R00233, EC 4.1.1.9). Catalysed by malonyl-CoA decarboxylase: BHK69_30095, BHK69_12285.
* 5,6-Dihydrouracil <=> 3-Ureidopropionate. 5,6-Dihydrouracil + H2O <=> 3-Ureidopropionate (R02269, EC 3.5.2.2). Catalysed by dihydropyrimidinase: BHK69_09105, BHK69_28495.
* 3-Ureidopropionate <=> beta-Alanine. 3-Ureidopropionate + H2O <=> beta-Alanine + CO2 + Ammonia (R00905, EC 3.5.1.6). Catalysed by beta-ureidopropionase / N-carbamoyl-L-amino-acid hydrolase: BHK69_12175, BHK69_25845, BHK69_09070, BHK69_05065, BHK69_28490.
* 3-Aminopropanal => beta-Alanine. 3-Aminopropanal + NAD+ + H2O <=> beta-Alanine + NADH + H+ (R00904, EC 1.2.1.3). Catalysed by aldehyde dehydrogenase (NAD+): BHK69_17520, BHK69_06785, BHK69_16435, BHK69_22725.
* 4-Aminobutyraldehyde => 4-Aminobutanoate. 4-Aminobutyraldehyde + NAD+ + H2O <=> 4-Aminobutanoate + NADH + H+ (R02549, EC 1.2.1.3). Catalysed by aldehyde dehydrogenase (NAD+): BHK69_17520, BHK69_06785, BHK69_16435, BHK69_22725.
